2490633.3 (emmamglass/ProbioticsAndWomensHealth): Reactions with no subsystem
Organism: Streptococcus periodonticum
94 reactions and 95 genes.
The model names genes by KEGG entries, such as mmh:Mmah_1021. These are probably homologs, not this organism's own genes.

1. Pled (rxn26310_c), EC 2.7.7.65
   2 GTP <-> 2 PPi + 2 H+ + cdiGMP  (cytosol)
   Genes: mmh:Mmah_1021 or asoc:CB4_03438 or gba:J421_2715 or apai:APAC_0499 or wsu:WS0344 or pseg:D3H65_14115 or cale:FDN13_13375 or tjr:TherJR_1765

2. 4-(phosphonooxy)threonine:NAD oxidoreductase (rxn11663_c), EC 1.1.1.262
   NAD + 4-(Phosphonooxy)-threonine -> NADH + CO2 + 3-Amino-2-oxopropyl phosphate  (cytosol)
   Genes: rhj:HZY79_12550

3. Reduced-Riboflavin:Nad+ Oxidoreductase (rxn08521_c), EC 1.5.1.30, 1.5.1.41
   Riboflavin + NADH + 2 H+ <-> Reduced riboflavin + NAD  (cytosol)
   Genes: lpw:LpgJCM5343_16820 or lpw:LpgJCM5343_16810

4. Fadh2:Nad+ Oxidoreductase (rxn08458_c), EC 1.5.1.37
   FAD + NADH + H+ <-> FADH2 + NAD  (cytosol)
   Genes: lpw:LpgJCM5343_16820 or lpw:LpgJCM5343_16810

5. 2-dehydro-L-idonate:NADP+ 5-oxidoreductase (rxn15833_c), EC 1.1.1.274
   2-Dehydro-D-galactonate + NADP <-> 2,5-diketo-D-gluconate + NADPH + H+  (cytosol)
   Genes: spei:EHW89_04935 or sgb:WQO_32290

6. N-Acetylmuramoyl-Ala amidohydrolase (rxn02875_c), EC 3.5.1.28
   N-Acetylmuramoyl-Ala + H2O <-> N-Acetyl-D-muramoate + L-Alanine  (cytosol)
   Genes: lys:LBYS11_15145 or ssa:SSA_0860 or cdj:BFC22_03470 or stn:STND_1949 or aoe:Clos_2439 or bso:BSNT_08306 or sang:SAIN_1206

7. Protein biosynthesis (protein_rxn)
   0.5 L-Alanine + 0.25 L-Arginine + 0.5 L-Asparagine + 0.5 L-Aspartate + 0.05 L-Cysteine + 0.25 L-Glutamine + 0.5 L-Glutamate + 0.5 Glycine + 0.05 L-Histidine + 0.5 L-Isoleucine + 0.5 L-Leucine + 0.5 L-Lysine + 0.25 L-Methionine + 0.5 L-Phenylalanine + 0.25 L-Proline + 0.5 L-Serine + 0.5 L-Threonine + 0.05 L-Tryptophan + 0.25 L-Tyrosine + 0.5 L-Valine + H2O + 20 ATP -> Protein biosynthesis + 20 ADP + 20 Phosphate  (cytosol)

8. Biomass Reaction (biomass_GmPos)
   0.4 Protein biosynthesis + 0.15 RNA transcription + 0.05 DNA replication + 0.05 Lipid + 0.2 Cell Wall polymer + 0.2 Cofactor Pool + 20 H2O + 20 ATP -> Biomass + 20 ADP + 20 Phosphate  (cytosol)

9. ATP:adenylylsulfate 3'-phosphotransferase (rxn03372_c), EC 2.7.1.25
   Adenylylselenate + ATP <-> 3'-Phosphoadenylylselenate + ADP + H+  (cytosol)
   Genes: bvl:BF3285c1_0489 or cfm:BJL90_12025 or fer:FNB15_04195 or rpe:RPE_1761 or gur:Gura_3828

10. Acetaldehyde oxime hydro-lyase (rxn02030_c), EC 4.99.1.5
   Aldoxime <-> R-CN + H2O  (cytosol)
   Genes: noh:G5V57_16060

11. O3-Acetyl-L-serine acetate-lyase (adding hydrogen sulfide) (rxn33241_c), EC 2.5.1.47, 2.5.1.49
   H2S2O3 + O-Acetyl-L-serine + trdrd <-> Sulfite + L-Cysteine + trdox + Acetate + H+  (cytosol)
   Genes: mgy:MGMSRv2__0393 or mbry:B1812_01580 or spei:EHW89_02055

12. Hydrogen Sulfide Nadp Oxidoreductase (rxn31408_c)
   3 H2O + NADP + H2S <-> NADPH + 5 H+ + Sulfite  (cytosol)
   Genes: kuy:FY550_06285

13. Amp,Sulfite:Thioredoxin-Disulfide Oxidoreductase(Adenosine-5'-Phosphosulfate-Forming) (rxn05256_c), EC 1.8.4.10
   APS + trdrd <-> AMP + H+ + Sulfite + trdox  (cytosol)

14. Fructokinase (rxn33497_c), EC 2.7.1.1, 2.7.1.4
   ATP + D-Fructose <-> ADP + H+ + D-fructose-6-phosphate  (cytosol)
   Genes: spei:EHW89_07270

15. UDP-glucose:ditrans,octacis-undecaprenyl-phosphate glucose phosphotransferase (rxn16485_c), EC 2.7.8.31
   (2Z,6Z,10Z,14Z,18Z,22Z,26Z,30Z,34E,38E)-3,7,11,15,19,23,27,31,35,39,43-undecamethyltetratetraconta-2,6,10,14,18,22,26,30,34,38,42-undecaen-1-yl phosphate + UDP-glucose <-> alpha-D-Glucopyranosyl-diphospho-ditrans,octacis-undecaprenol + UMP  (cytosol)
   Genes: psu:Psesu_2996

16. 3'(2'),5'-BISPHOSPHATE-NUCLEOTIDASE-RXN (rxn32810_c), EC 3.1.3.7
   Adenosine 3-5-bisphosphate + H2O -> Phosphate + AMP  (cytosol)
   Genes: spei:EHW89_06240 or kst:KSMBR1_2007 or roc:HF520_08895 or dal:Dalk_2742

17. N-acyl-L-homoserine-lactone lactonohydrolase (rxn14399_c), EC 3.1.1.81
   N-Acyl-L-homoserine lactone + H2O <-> N-Acyl-L-homoserine + H+  (cytosol)
   Genes: laj:A0128_00480

18. 6-Phospho-Beta-D-Glucosyl-(1->4)-D-Glucose 6-Phosphoglucohydrolase (rxn15078_c), EC 3.2.1.86
   cellobiose 6-phoshate + H2O <-> beta-D-Glucose + beta-D-Glucose 6-phosphate  (cytosol)
   Genes: srq:SR187_8255 or spei:EHW89_07730 or ecas:ECBG_00555 or aui:APT62_00670 or spei:EHW89_07855 or spei:EHW89_07805

19. dTDPglucose 4-epimerase (rxn32605_c), EC 5.1.3.2
   dTDPglucose <-> dTDP-galactose  (cytosol)
   Genes: spei:EHW89_09290 or sang:SAIN_0658 or sanc:SANR_0667 or spei:EHW89_04985 or mtu:Rv0806c

20. Glucose 6-Phosphate Dehydrogenase (G6P-A) (rxn35355_c), EC 1.1.1.49
   NADP + 6-O-phosphonato-alpha-D-glucopyranose <-> NADPH + H+ + 6-phospho-D-glucono-1-5-lactone  (cytosol)
   Genes: spei:EHW89_03290

21. NADH:(quinone-acceptor) oxidoreductase (rxn06429_c), EC 1.6.5.2
   Vitamin K + NADH + H+ <-> Reduced Vitamin K + NAD  (cytosol)
   Genes: spei:EHW89_06285 or chk:D4L85_04690 or lgl:AO203_08005 or sang:SAIN_1538 or kie:NCTC12125_03265

22. [enzyme]-S-sulfanylcysteine:tRNA-uridine sulfurtransferase(ATP-hydrolysing) (rxn14132_c), EC 2.8.1.4
   tRNA uridine + C15812 + ATP <-> tRNA containing s2U + C15811 + PPi + AMP  (cytosol)
   Genes: spei:EHW89_09200

23. Cyanoglycoside glucohydrolase (rxn32425_c), EC 3.2.1.21
   Cyanoglycoside + H2O <-> Cyanohydrin + D-Glucose  (cytosol)
   Genes: noa:BKM31_32915

24. B-Galactosidase (rxn29965_c), EC 3.2.1.108, 3.2.1.23
   D-Glucose + Galactose -> LACT + H2O  (cytosol)
   Genes: fpal:HYN49_04050

25. CTP:tRNA cytidylyltransferase (rxn16221_c), EC 2.7.7.72
   CTP + tRNA with a 3' cytidine <-> tRNA with a 3' CC + PPi + H+  (cytosol)
   Genes: spei:EHW89_05500 or pagh:NIES204_08660 or cni:Calni_0967 or bbev:BBEV_1179

26. ATP:tRNA adenylyltransferase (rxn16223_c), EC 2.7.7.72
   tRNA with a 3' CC + ATP <-> tRNA with a 3' CCA end + PPi + H+  (cytosol)
   Genes: spei:EHW89_05500 or pagh:NIES204_08660 or cni:Calni_0967 or bbev:BBEV_1179

27. Udp-N-Acetyl-D-Galactosamine:D-Glucuronyl-N-Acetyl-1,3-Beta-D-Galactosaminylproteoglycan Beta-1,4-N-Acetylgalactosaminyltransferase (rxn06741_c), EC 2.4.1.175
   D-Glucuronyl-N-acetyl-1,3-beta-D-galactosaminylproteoglycan + UDP-N-acetyl-D-galactosamine <-> N-Acetyl-beta-D-galactosaminyl-1,4-beta-D-glucuronyl-N-acetyl-1,3- beta-D-galactosaminylproteoglycan + UDP  (cytosol)
   Genes: this:HZT40_01845

28. Monocarboxylic acid amide amidohydrolase (rxn06522_c), EC 3.5.1.4
   Monocarboxylic acid amide + H2O <-> Carboxylic acid + NH3  (cytosol)
   Genes: fbt:D770_25305 or lagg:B0E33_10030 or vei:Veis_0353

29. Purine-Nucleoside:Phosphate Ribosyltransferase (rxn01684_c), EC 2.4.2.1
   Purine + Ribose 1-phosphate -> Nebularine + Phosphate  (cytosol)
   Genes: spei:EHW89_05895 or spei:EHW89_05900 or ols:Olsu_1422

30. Alpha-Amylase, Amy3, Putative / 1,4-Alpha-D-Glucan Glucanohydrolase, Putative (rxn31228_c), EC 3.2.1.1
   Starch <-> Dextrin  (cytosol)
   Genes: spei:EHW89_04890

31. tRNA-guanine:queuine tRNA-ribosyltransferase (rxn06485_c), EC 2.4.2.29
   Base Q + tRNA guanine <-> tRNA queuine + Guanine  (cytosol)
   Genes: sang:SAIN_1703 or psf:PSE_3210

32. Udp-Glucose:1,2-Diacyl-3-O-(Alpha-D-Glucopyranosyl)-Sn-Glycerol (1->2) Glucosyltransferase (rxn06869_c), EC 2.4.1.208
   1,2-Diacyl-3-O-(alpha-D-glucopyranosyl)-sn-glycerol + UDP-glucose <-> Glcalpha1->2Glcalpha1->3acyl2Gro + UDP  (cytosol)
   Genes: dor:Desor_0327 or spei:EHW89_03230

33. Atp:L-Selenomethione S-Adenosyltransferase (rxn03264_c), EC 2.5.1.6
   H2O + ATP + Selenomethionine <-> Se-Adenosylselenomethionine + Phosphate + PPi + H+  (cytosol)
   Genes: spei:EHW89_04080 or spei:EHW89_05725

34. precorrin-6Y C5,15-methyltransferase (decarboxylating) (rxn04051_c), EC 2.1.1.132
   Cobalt-precorrin 6B + 2 S-Adenosyl-L-methionine <-> Cobalt-precorrin 8 + CO2 + 2 S-Adenosyl-homocysteine + H+  (cytosol)
   Genes: metb:AW729_06750

35. ATP:N-acetyl-D-glucosamine 1-phosphotransferase (rxn15882_c), EC 2.7.1.162
   ATP + N-Acetyl-beta-D-glucosamine <-> 2-acetamido-2-deoxy-1-O-phosphonato-alpha-D-glucopyranose + ADP + H+  (cytosol)
   Genes: sgn:SGRA_0649

36. glutathione-disulfide reductase (rxn34789_c), EC 1.8.1.7
   NADH + H+ + Oxidized glutathione <-> NAD + 2 GSH  (cytosol)
   Genes: llm:llmg_2331 or sanc:SANR_0812

37. Methanol Hydrogen Peroxide Oxidoreductase (rxn31397_c), EC 1.11.1.21, 1.11.1.6, 1.11.1.7
   Methanol + H2O2 -> Formaldehyde + 2 H2O  (cytosol)
   Genes: rsa:RSal33209_0845

38. rxn03282 (rxn03282_c), EC 1.1.1.1
   5beta-Cholestane-3alpha,7alpha,26-triol + NAD <-> 3alpha,7alpha-Dihydroxy-5beta-cholestan-26-al + NADH + H+  (cytosol)
   Genes: spei:EHW89_08225 or btk:BT9727_0165 or srat:FY406_08510

39. Dihydrolipoamide Dehydrogenase (rxn38078_c), EC 1.8.1.4
   NAD + Dihydrolipoamide <-> NADH + H+ + Lipoamide  (cytosol)
   Genes: spei:EHW89_04515

40. PYRUVATEDECARB-RXN (rxn38276_c), EC 1.2.4.1
   Lipoamide + Pyruvate + H+ -> CO2 + S-Acetyldihydrolipoamide  (cytosol)
   Genes: spei:EHW89_04530 or sanc:SANR_1027

41. 3-Methyl-2-Oxobutanoate:Lipoamide Oxidoreductase(Decarboxylating And Acceptor-2-Methylpropanoylating) (rxn30541_c), EC 1.2.4.4
   H+ + 3-Methyl-2-oxobutanoate + Lipoamide -> S-(2-Methylpropionyl)-dihydrolipoamide + CO2  (cytosol)
   Genes: ara:Arad_3395

42. 2-oxoisovalerate dehydrogenase, putative / 3-methyl-2-oxobutanoate dehydrogenase, putative / branched-chain alpha-keto acid dehydrogenase E1 alpha subunit, putative (rxn31250_c), EC 1.2.4.4
   2-Oxo-3-methylvalerate + H+ + Lipoamide <-> S-(2-Methylbutanoyl)-dihydrolipoamide + CO2  (cytosol)
   Genes: ara:Arad_3395

43. Acylphosphatase (rxn34191_c), EC 3.6.1.7
   H2O + 1,3-Bisphospho-D-glycerate -> Phosphate + H+ + 3-Phosphoglycerate  (cytosol)
   Genes: spei:EHW89_06795

44. Udp Glucose Nad 6 Oxidoreductase (rxn31394_c)
   H2O + NAD + UDP-glucose -> NADH + 4 H+ + UDPglucuronate  (cytosol)
   Genes: slu:KE3_0790

45. Alpha-D-Glucuronate:N-Acetyl-Beta-D-Galactosaminyl-(1->4)-Beta-D-Glucuronosyl-Proteoglycan 3-Beta-Glucuronosyltransferase (rxn07241_c), EC 2.4.1.226
   N-Acetyl-beta-D-galactosaminyl-(1->4)-beta-D- glucuronosylproteoglycan + UDPglucuronate <-> beta-D-Glucuronosyl-(1->3)-N-acetyl-beta-D-galactosaminyl-(1->4)- beta-D-glucuronosylproteoglycan + UDP  (cytosol)
   Genes: this:HZT40_01845

46. (S)-2-Acetolactate pyruvate-lyase (carboxylating) (rxn34626_c), EC 2.2.1.6
   Pyruvate + 2-Hydroxyethyl-ThPP <-> TPP + (2S)-2-hydroxy-2-methyl-3-oxobutanoate  (cytosol)
   Genes: spei:EHW89_02885

47. (S)-2-Aceto-2-hydroxybutanoate pyruvate-lyase (carboxylating) (rxn31792_c), EC 2.2.1.6
   2-Oxobutyrate + 2-Hydroxyethyl-ThPP <-> 2-Aceto-2-hydroxybutanoate + TPP  (cytosol)
   Genes: spei:EHW89_02885

48. 2-Acetolactate pyruvate-lyase (carboxylating) (rxn33391_c), EC 2.2.1.6
   Pyruvate + 2-Hydroxyethyl-ThPP <-> TPP + ALCTT  (cytosol)
   Genes: spei:EHW89_02885

49. Lumped Isoleucine Synthesis (rxn33937_c), EC 1.1.1.86, 4.2.1.9
   NADPH + H+ + 2-Aceto-2-hydroxybutanoate <-> H2O + NADP + 3MOP  (cytosol)

50. Aconitate Hydratase, Glyoxysome (rxn35518_c), EC 4.2.1.3
   Citrate <-> Isocitrate  (cytosol)
   Genes: spei:EHW89_02580

51. Teichoic acid biosynthesis (teichoicacid_rxn)
   N-Acetyl-beta-D-mannosaminyl-1,4-N-acetyl-D- glucosaminyldiphosphoundecaprenol + CDPglycerol -> Teichoic acid + CMP  (cytosol)

52. Gram positive cell wall biosynthesis (GmPos_cellwall)
   1.5 generic peptidoglycan (mass) + 0.05 Teichoic acid -> Cell Wall polymer  (cytosol)

53. Sodium Pump (rxn18910_c), EC 3.6.3.9, 7.2.2.l
   2 K+ [extracellular] + 3 Na+ [extracellular] + H2O [extracellular] + ATP [cytosol] <-> 2 K+ [cytosol] + 3 Na+ [cytosol] + ADP [cytosol] + Phosphate [cytosol] + H+ [cytosol]

54. palmitoyl-UDP-glucosyltransferase (monoglucosyl) (rxn10280_c)
   1,2-Diacyl-sn-glycerol dihexadecanoyl + UDP-glucose <-> Monoglucosyl-1,2 dipalmitoylglycerol + UDP  (cytosol)

55. Lipid composition (lipid_rxn)
   0.005 Phosphatidylglycerophosphate ditetradecanoyl + 0.005 Phosphatidylglycerophosphate dihexadecanoyl + 0.005 Diglucosyl-1,2 dipalmitoylglycerol + 0.005 Diglucosyl-1,2 dimyristoylglycerol + 0.005 Phosphatidylglycerol dioctadecanoyl + 0.005 Monoglucosyl-1,2 dipalmitoylglycerol + 0.005 Monoglucosyl-1,2 dimyristoylglycerol -> Lipid  (cytosol)

56. palmitoyl-UDP-glucosyltransferase (diglucosyl) (rxn10271_c)
   UDP-glucose + Monoglucosyl-1,2 dipalmitoylglycerol <-> UDP + Diglucosyl-1,2 dipalmitoylglycerol  (cytosol)

57. myristoyl-UDP-glucosyltransferase (monoglucosyl) (rxn10281_c)
   1,2-Diacyl-sn-glycerol ditetradecanoyl + UDP-glucose <-> Monoglucosyl-1,2 dimyristoylglycerol + UDP  (cytosol)

58. myristoyl-UDP-glucosyltransferase (diglucosyl) (rxn10272_c)
   UDP-glucose + Monoglucosyl-1,2 dimyristoylglycerol <-> UDP + Diglucosyl-1,2 dimyristoylglycerol  (cytosol)

59. CDP-Diacylglycerol pyrophostatase (n-C14:0) (rxn08200_c), EC 3.6.1.26
   CDP-1,2-ditetradecanoylglycerol + H2O <-> 1,2-ditetradecanoyl-sn-glycerol 3-phosphate + CMP + H+  (cytosol)

60. 1-tetradecanoyl-sn-glycerol 3-phosphate O-acyltransferase (n-C14:0) (rxn08084_c), EC 2.3.1.51
   1-tetradecanoyl-sn-glycerol 3-phosphate + H+ + Myristoyl-ACP <-> 1,2-ditetradecanoyl-sn-glycerol 3-phosphate + ACP  (cytosol)

61. glycerol-3-phosphate acyltransferase (C14:0) (rxn08547_c), EC 2.3.1.15
   Glycerol-3-phosphate + Myristoyl-ACP <-> 1-tetradecanoyl-sn-glycerol 3-phosphate + ACP  (cytosol)

62. diacylglycerol kinase (n-C14:0) (rxn08295_c), EC 2.7.1.107
   ATP + 1,2-Diacyl-sn-glycerol ditetradecanoyl <-> ADP + 1,2-ditetradecanoyl-sn-glycerol 3-phosphate  (cytosol)

63. RNA transcription (rna_rxn)
   0.5 CTP + 0.5 UTP + 2 ATP + 0.5 GTP + H2O -> RNA transcription + 2 ADP + 2 Phosphate + PPi  (cytosol)

64. L Glutamate Ferredoxin Oxidoreductase Transaminating (rxn31383_c)
   7 Reducedferredoxin + 10 2-Oxoglutarate + 10 L-Glutamine + 20 H+ <-> 7 Oxidizedferredoxin + 20 L-Glutamate  (cytosol)

65. Ornithine Ketoacid Aminotransferase (rxn38905_c), EC 2.6.1.13
   Ornithine + 4-methylthio 2-oxobutyrate <-> L-Methionine + L-Glutamate5-semialdehyde  (cytosol)

66. L-Aspartate:ammonia ligase (ADP-forming) (rxn00339_c), EC 6.3.1.4
   ATP + NH3 + L-Aspartate -> L-Asparagine + ADP + Phosphate + H+  (cytosol)

67. mevalonate kinase (ctp) (rxn09616_c)
   CTP + Mevalonic acid <-> H+ + CDP + 5-phosphomevalonate  (cytosol)

68. UDP-N-acetylmuramoyl-L-alanyl-gamma-D-glutamyl-L-lysyl-D-alanyl-D-alanine carboxypeptidase (rxn14121_c)
   H2O + UDPMurAc(oyl-L-Ala-D-gamma-Glu-L-Lys-D-Ala-D-Ala) <-> UDP-N-acetylmuramoyl-L-alanyl-D-glutamyl-L-lysyl-D-alanine + D-Alanine  (cytosol)

69. Udp-N-Acetylmuramoyl-L-Alanyl-Gamma-D-Glutamyl-L-Lysyl-D-Alanyl-D-Alanine Carboxypeptidase (rxn06744_c), EC 3.4.17.8
   H2O + UDP-N-acetylmuramoyl-L-alanyl-D-glutamyl-L-lysyl-D-alanyl-D-alanine <-> UDP-N-acetylmuramoyl-L-alanyl-D-glutamyl-L-lysyl-D-alanine + D-Alanine  (cytosol)

70. diacylglycerol kinase (n-C16:0) (rxn34879_c), EC 2.7.1.107
   ATP + 1,2-Diacyl-sn-glycerol dihexadecanoyl <-> ADP + 1,2-dihexadecanoyl-sn-glycerol 3-phosphate  (cytosol)

71. CDP-diacylglycerol synthetase (n-C16:0) (rxn08309_c), EC 2.7.7.41
   1,2-dihexadecanoyl-sn-glycerol 3-phosphate + CTP <-> CDP-1,2-dihexadecanoylglycerol + PPi + H+  (cytosol)

72. Phosphatidylglycerol synthase (n-C16:0) (rxn09111_c), EC 2.7.8.5
   Glycerol-3-phosphate + CDP-1,2-dihexadecanoylglycerol <-> CMP + Phosphatidylglycerophosphate dihexadecanoyl  (cytosol)

73. Phospholipase A1 (phosphatidate, n-C16:0) (periplasm) (rxn09126_c), EC 3.1.1.32
   H2O + 1,2-dihexadecanoyl-sn-glycerol 3-phosphate <-> H+ + Palmitate + 2-hexadecanoyl-sn-glycerol 3-phosphate  (cytosol)

74. Lysophospholipase L2 (2-acylglycerophosphotidate, n-C16:0) (rxn08820_c), EC 3.1.1.5
   2-hexadecanoyl-sn-glycerol 3-phosphate + H2O <-> 2 H+ + Glycerol-3-phosphate + Palmitate  (cytosol)

75. Lysophospholipase L2 (2-acylglycerophosphotidate, n-C18:0) (rxn08822_c), EC 3.1.1.5
   H2O + 2-octadecanoyl-sn-glycerol 3-phosphate <-> 2 H+ + Glycerol-3-phosphate + ocdca  (cytosol)

76. Phosphatidylglycerol synthase (n-C14:0) (rxn09109_c), EC 2.7.8.5
   Glycerol-3-phosphate + CDP-1,2-ditetradecanoylglycerol <-> CMP + Phosphatidylglycerophosphate ditetradecanoyl  (cytosol)

77. Phospholipase A1 (phosphatidate, n-C18:0) (periplasm) (rxn09128_c), EC 3.1.1.32
   H2O + 1,2-dioctadecanoyl-sn-glycerol 3-phosphate <-> ocdca + 2-octadecanoyl-sn-glycerol 3-phosphate + H+  (cytosol)

78. DNA replication (dna_rxn)
   dATP + 0.5 dCTP + TTP + 0.5 dGTP + 4 ATP + H2O -> DNA replication + 4 ADP + 4 Phosphate + PPi  (cytosol)

79. L-Arginine,NADPH:oxygen oxidoreductase (nitric-oxide-forming) (rxn00399_c), EC 1.14.13.39
   NADPH + 3 O2 + 2 L-Arginine -> 2 H2O + NADP + H+ + 2 Citrulline + 2 NO  (cytosol)

80. Nitric Oxide,Nad(P)H:Oxygen Oxidoreductase (rxn20769_c), EC 1.14.12.17
   2 NO + NADH-P-OR-NOP + 2 O2 <-> 2 Nitrate + NAD(P)+ + H+  (cytosol)

81. Nitrite:Nitrite Oxidoreductase (rxn16597_c), EC 1.7.6.1
   3 Nitrite <-> H2O + H+ + Nitrate + 2 NO  (cytosol)

82. 4-Aminobenzoate Hydroxylase (rxn18920_c), EC 1.14.13.27
   O2 + 2 H+ + ABEE + NADH-P-OR-NOP <-> H2O + CO2 + p-Aminophenol + NAD(P)+  (cytosol)

83. Peptidoglycan synthesis (peptidoglycan_rxn)
   Undecaprenyl-diphospho-N-acetylmuramoyl-(N-acetylglucosamine)-L-alanyl-gamma-D-glutamyl-L-lysyl-D-alanyl-D-alanine + Undecaprenyl-diphospho-N-acetylmuramoyl--N-acetylglucosamine-L-ala-D-glu-meso-2-6-diaminopimeloyl-D-ala-D-ala + 4 ATP + H2O -> generic peptidoglycan (mass) + Bactoprenyl diphosphate + 0.5 D-Alanine + 4 ADP + 4 Phosphate  (cytosol)

84. rxn41598_c, EC 1.18.6.2
   40 H2O + 40 ATP + N2 + 12 Reduced-ferredoxins <-> 40 ADP + 40 Phosphate + 2 NH3 + 26 H+ + 3 H2 + 12 Oxidized-ferredoxins  (cytosol)

85. 1,2-Dihydroxy-1,2-dihydrophenylacetyl-CoA Hydratase/Isomerase/Ketothiolase complex (rxn12772_c)
   1,2-Dihydroxy-1,2-dihydrophenylacetyl-CoA + 2 H2O + CoA <-> H2 + Acetyl-CoA + H+ + (3S)-3-Hydroxyadipyl-CoA  (cytosol)

86. Acetyl-Coa Carboxylase (Biotin-Dependent) (rxn34705_c), EC 6.4.1.2
   Carboxybiotin-carboxyl-carrier protein + Acetyl-CoA <-> Holo-[carboxylase] + Malonyl-CoA  (cytosol)
   Genes: spei:EHW89_01435 or spei:EHW89_01430

87. B-Ketoacyl Synthetase (Palmitate, N-C16:0) (rxn05291_c)
   14 NADPH + Acetyl-CoA + 20 H+ + 7 Malonyl-CoA -> Palmitate + 6 H2O + 14 NADP + 8 CoA + 7 CO2  (cytosol)

88. biotin carboxylase (rxn34708_c), EC 6.3.4.14
   ATP + H2CO3 + Holo-[carboxylase] <-> ADP + Phosphate + H+ + Carboxybiotin-carboxyl-carrier protein  (cytosol)
   Genes: spei:EHW89_01425

89. acetyl-CoA:phosphinothricin N-acetyltransferase (rxn15875_c), EC 2.3.1.183
   L-2-Amino-4-(hydroxymethylphosphinyl)butanoate + Acetyl-CoA <-> N-Acetylphinothricin + CoA + H+  (cytosol)
   Genes: sxi:SXIM_43020

90. Cofactor Pool (cofactor_rxn)
   0.005 ABEE + 0.005 Mn2+ + 0.005 Mg + 0.005 Ca2+ + 0.005 Fe2+ + 0.005 BIOT + 0.005 PAN + 0.005 Pyridoxol + 0.005 Folate + 0.005 Nicotinamide + 0.005 Riboflavin + 0.005 Thiamin + 0.005 Co2+ + 0.005 Na+ + 0.005 K+ + 0.005 Cl- + 0.005 Acetyl-CoA + 0.0005 CoA + 0.0005 FAD + 0.005 NAD + 0.005 NADH + 0.005 NADP + 0.005 NADPH + 0.005 ATP + 0.005 ADP + 0.5 Phosphate + 0.005 PPi + 0.005 GTP + 0.005 GDP -> Cofactor Pool  (cytosol)

91. Fatty acid oxidation (octadecanoate) (rxn10106_c)
   8 NADH + PPi + AMP + 9 Acetyl-CoA + 9 H+ + 8 FADH2 -> 8 H2O + ATP + 8 NAD + 9 CoA + 8 FAD + ocdca  (cytosol)

92. Phenylacetyl-CoA oxygenase/reductase (rxn12776_c)
   O2 + Phenylacetyl-CoA + H2 <-> 1,2-Dihydroxy-1,2-dihydrophenylacetyl-CoA  (cytosol)

93. cardiolipin hydrolase (periplasm, n-C18:0) (rxn08224_c)
   cardiolipin tetraoctadecanoyl + H2O <-> 1,2-dioctadecanoyl-sn-glycerol 3-phosphate + Phosphatidylglycerol dioctadecanoyl  (cytosol)

94. cardiolipin synthase (periplasmic, n-C18:0) (rxn08231_c)
   2 Phosphatidylglycerol dioctadecanoyl <-> Glycerol + cardiolipin tetraoctadecanoyl  (cytosol)